Organism: Chamaesiphon minutus PCC 6605, genome GCF_000317145.1 (Cyanobacteriota); 18 of 20 orthologous groups of one pathway present.

- PurF, Glutamine phosphoribosylpyrophosphate amidotransferase (COG0034; EC 2.4.2.14): CHA6605_RS01490 (WP_015157784.1, 498 aa)
- PurD, Phosphoribosylamine-glycine ligase (COG0151; EC 6.3.4.13): CHA6605_RS03635 (WP_015158195.1, 420 aa)
- PurN, Folate-dependent phosphoribosylglycinamide formyltransferase (COG0299; EC 2.1.2.2): CHA6605_RS28125 (WP_015162745.1, 208 aa)
- PurT, Formate-dependent phosphoribosylglycinamide formyltransferase (COG0027; EC 2.1.2.-): CHA6605_RS00985 (WP_015157685.1, 395 aa)
- PurU, Formyltetrahydrofolate hydrolase (COG0788; EC 3.5.1.10): CHA6605_RS14015 (WP_015160102.1, 285 aa)
- PurL1, Phosphoribosylformylglycinamidine (FGAM) synthase, synthetase domain (COG0046; EC 6.3.5.3): CHA6605_RS03580 (WP_015158184.1, 1285 aa)
- PurL2, Phosphoribosylformylglycinamidine (FGAM) synthase, glutamine amidotransferase domain (COG0047; EC 6.3.5.3): CHA6605_RS22380 (WP_015161657.1, 217 aa)
- PurS, Phosphoribosylformylglycinamidine (FGAM) synthase, PurS subunit (COG1828; EC 6.3.5.3): CHA6605_RS22375 (WP_015161656.1, 86 aa)
- PurM, Phosphoribosylaminoimidazole (AIR) synthetase (COG0150; EC 6.3.3.1): CHA6605_RS02890 (WP_015158050.1, 342 aa)
- PurK, Phosphoribosylaminoimidazole carboxylase (NCAIR synthetase) (COG0026; EC 6.3.4.18): CHA6605_RS12365 (WP_015159777.1, 380 aa)
- PurE, Phosphoribosylcarboxyaminoimidazole (NCAIR) mutase (COG0041; EC 5.4.99.18): CHA6605_RS16615 (WP_041549543.1, 171 aa)
- PurC, Phosphoribosylaminoimidazole-succinocarboxamide (SAICAR) synthase (COG0152; EC 6.3.2.6): CHA6605_RS02765 (WP_015158025.1, 242 aa)
- PurB, Adenylosuccinate lyase (COG0015; EC 4.3.2.2): CHA6605_RS14750 (WP_015160232.1, 431 aa)
- PurH, Phosphoribosylaminoimidazolecarboxamide formyltransferase (AICAR transformylase) (COG0138; EC 2.1.2.3): CHA6605_RS22405 (WP_015161662.1, 510 aa)
- PurA, Adenylosuccinate synthase (COG0104; EC 6.3.4.4): CHA6605_RS12730 (WP_015159849.1, 442 aa)
- GuaB, IMP dehydrogenase/GMP reductase (COG0516; EC 1.1.1.205): CHA6605_RS12720 (WP_015159847.1, 387 aa)
- GuaA1, GMP synthase, glutamine amidotransferase domain (COG0518; EC 6.3.5.2): CHA6605_RS17110 (WP_051039019.1, 516 aa)
- GuaA2, GMP synthase, PP-ATPase domain/subunit (COG0519; EC 6.3.5.2): CHA6605_RS17110 (WP_051039019.1, 516 aa)
Not found in this genome: PurP (COG1759), PurO (COG3363)

Pathway or system: Purine biosynthesis.
